Pathway: Sulfur metabolism - Chlamydia buteonis
KEGG pathway cbue00920
Organism: Chlamydia buteonis (Prokaryotes > Bacteria > Chlamydiota > Chlamydia)
Genes are placed on KEGG's reference pathway by orthology. The organism may not use every step.
Class: Metabolism > Energy metabolism

Reactions
* Sulfite <=> Hydrogen sulfide. Hydrogen sulfide + 3 NADP+ + 3 H2O <=> Sulfite + 3 NADPH + 3 H+ (R00858, EC 1.8.1.2). Catalysed by sulfite reductase (NADPH) flavoprotein alpha-component: HBN95_04510.
* 3'-Phosphoadenylyl sulfate => Adenylyl sulfate. 3'-Phosphoadenylyl sulfate + H2O <=> Adenylyl sulfate + Orthophosphate (R00508, EC 3.1.3.7). Catalysed by 3'(2'), 5'-bisphosphate nucleotidase: HBN95_01330.
